Organism: Haloarcula vallismortis ATCC 29715. Proteins placed by automatic annotation (unreviewed entries).

Sub-pathway: UMP from uracil
Step 1 of 1: uracil phosphoribosyltransferase (EC 2.4.2.9). Genes: upp (C437_14637, M0J735)
  UMP + diphosphate = 5-phospho-alpha-D-ribose 1-diphosphate + uracil [RHEA:13017]

Pathway: UMP biosynthesis via salvage pathway (pyrimidine metabolism) in Haloarcula vallismortis ATCC 29715.
